Cobalamine/B12 biosynthesis in Acidocella MX-AZ03

Genome GCF_027626035.1 (Alphaproteobacteria); 14 of 24 orthologous groups present.

- CysG, Uroporphyrinogen-III C-methyltransferase (COG0007; EC 2.1.1.107): GT370_RS01880 (WP_240376555.1, 248 aa), GT370_RS19680 (WP_008495458.1, 250 aa)
  uroporphyrinogen III + 2 S-adenosyl-L-methionine = precorrin-2 + 2 S-adenosyl-L-homocysteine + H(+)
- CobF, Precorrin-2 methylase (COG2243; EC 2.1.1.130): GT370_RS20520 (WP_008495607.1, 248 aa), GT370_RS20555 (WP_008495614.1, 239 aa)
  precorrin-2 + S-adenosyl-L-methionine = precorrin-3A + S-adenosyl-L-homocysteine + H(+)
- CobM, Precorrin-4 methylase (COG2875; EC 2.1.1.133;EC 2.1.1.271): GT370_RS20530 (WP_008495609.1, 258 aa)
  precorrin-4 + S-adenosyl-L-methionine = precorrin-5 + S-adenosyl-L-homocysteine; Co-precorrin-4 + S-adenosyl-L-methionine = Co-precorrin-5A + S-adenosyl-L-homocysteine + H(+)
- CobK, Precorrin-6x reductase (COG2099; EC 1.3.1.54): GT370_RS20545 (WP_270183691.1, 259 aa)
  precorrin-6B + NADP(+) = precorrin-6A + NADPH + 2 H(+)
- CobL, Precorrin-6B methylase 1 (COG2241; EC 2.1.1.132): GT370_RS20540 (WP_270183690.1, 391 aa)
  precorrin-6B + 2 S-adenosyl-L-methionine = precorrin-8X + 2 S-adenosyl-L-homocysteine + CO2 + 3 H(+)
- CobL, Precorrin-6B methylase 2 (COG2242; EC 2.1.1.132): GT370_RS20540 (WP_270183690.1, 391 aa)
  precorrin-6B + 2 S-adenosyl-L-methionine = precorrin-8X + 2 S-adenosyl-L-homocysteine + CO2 + 3 H(+)
- CobH, Precorrin-8X methylmutase CbiC/CobH (COG2082; EC 5.4.99.61): GT370_RS20560 (WP_008495615.1, 209 aa)
  precorrin-8X + 3 H(+) = hydrogenobyrinate
- CobN, Cobalamin biosynthesis protein CobN, Mg-chelatase (COG1429; EC 6.6.1.2): GT370_RS20570 (WP_270183692.1, 1079 aa)
  hydrogenobyrinate a,c-diamide + Co(2+) + ATP + H2O = cob(II)yrinate a,c diamide + ADP + phosphate + 5 H(+)
- BtuR, ATP:corrinoid adenosyltransferase (COG2109; EC 2.5.1.17): GT370_RS20585 (WP_008495622.1, 205 aa)
  (1) 2 cob(II)alamin + reduced [electron-transfer flavoprotein] + 2 ATP = 2 adenosylcob(III)alamin + 2 triphosphate + oxidized [electron-transfer flavoprotein] + 3 H(+). (2) 2 cob(II)yrinate a,c diamide + reduced [electron-transfer flavoprotein] + 2 ATP = 2 adenosylcob(III)yrinate a,c-diamide + 2 triphosphate + oxidized [electron-transfer flavoprotein] + 3 H(+)
- CobQ, Cobyric acid synthase (COG1492; EC 6.3.5.10): GT370_RS20590 (WP_205619838.1, 487 aa)
  adenosylcob(III)yrinate a,c-diamide + 4 L-glutamine + 4 ATP + 4 H2O = adenosylcob(III)yrate + 4 L-glutamate + 4 ADP + 4 phosphate + 4 H(+)
- CbiB, Cobalamin biosynthesis protein CobD/CbiB (COG1270; EC 6.3.1.10): GT370_RS20610 (WP_008495627.1, 309 aa)
  (1) (R)-1-aminopropan-2-yl phosphate + adenosylcob(III)yrate + ATP = adenosylcob(III)inamide phosphate + ADP + phosphate + H(+). (2) (R)-1-aminopropan-2-ol + adenosylcob(III)yrate + ATP = adenosylcob(III)inamide + ADP + phosphate + H(+)
- CobU, Adenosyl cobinamide kinase/adenosyl cobinamide phosphate guanylyltransferase (COG2087; EC 2.7.7.62;EC 2.7.1.156): GT370_RS20620 (WP_008495629.1, 165 aa)
  adenosylcob(III)inamide phosphate + GTP + H(+) = adenosylcob(III)inamide-GDP + diphosphate; (1) adenosylcob(III)inamide + GTP = adenosylcob(III)inamide phosphate + GDP + H(+). (2) adenosylcob(III)inamide + ATP = adenosylcob(III)inamide phosphate + ADP + H(+)
- CobS, Cobalamin synthase CobS (adenosylcobinamide-GDP ribazoletransferase) (COG0368; EC 2.7.8.26): GT370_RS20630 (WP_008495632.1, 249 aa)
  (1) alpha-ribazole + adenosylcob(III)inamide-GDP = adenosylcob(III)alamin + GMP + H(+). (2) alpha-ribazole 5'-phosphate + adenosylcob(III)inamide-GDP = adenosylcob(III)alamin 5'-phosphate + GMP + H(+)
- CobT, NaMN:DMB phosphoribosyltransferase (COG2038; EC 2.4.2.21): GT370_RS20625 (WP_083878854.1, 339 aa)
  5,6-dimethylbenzimidazole + nicotinate beta-D-ribonucleotide = alpha-ribazole 5'-phosphate + nicotinate + H(+)
Not found in this genome: CobJ (COG1010), CobB (COG1797), CobT2 (COG4547), PduO (COG2096), CobY (COG2266), CbiK (COG4822), SirB (COG2138), CbiG (COG2073), CbiD (COG1903), CbiZ (COG1865)
